gluconeogenesis I

Organism: Camellia sinensis
Source: TeaCyc enzyme list, placed on PMN pathways by enzyme name (computationally predicted pathway/genome database)

Steps:
1. (S)-malate + NAD+ <=> oxaloacetate + NADH + H+ (EC 1.1.1.37; MALATE-DEH-RXN)
   enzyme: malate dehydrogenase, encoded by CSS0040947, CSS0020253, CSS0020613, CSS0042024, CSS0042910, CSS0022423, CSS0044330, CSS0023622, CSS0024273, CSS0024288, CSS0002008, CSS0004025, CSS0004536, CSS0026227, CSS0026760, CSS0026785, CSS0006700, CSS0007622, CSS0007940, CSS0028063, CSS0028096, CSS0028488, CSS0010044, CSS0029572, CSS0011240, CSS0033057, CSS0033201, CSS0046481, CSS0046521, CSS0014392, CSS0048221, CSS0048262, CSS0048544, CSS0015250, CSS0050119, CSS0050211, CSS0050326, CSS0038601, CSS0017189, CSS0040062, CSS0040190, CSS0040540
2. oxaloacetate + ATP <=> CO2 + phosphoenolpyruvate + ADP (EC 4.1.1.49; PEPCARBOXYKIN-RXN)
   enzyme: phosphoenolpyruvate carboxykinase (ATP), encoded by CSS0030330, CSS0034327
3. (S)-malate + NAD+ => pyruvate + CO2 + NADH (EC 1.1.1.38; 1.1.1.39-RXN)
   enzyme: malate dehydrogenase, NAD-requiring, encoded by CSS0021350, CSS0022294, CSS0000429, CSS0025483, CSS0049726, CSS0049906
4. (S)-malate + NADP+ => pyruvate + CO2 + NADPH (EC 1.1.1.40; MALIC-NADP-RXN)
   enzyme: malate dehydrogenase, encoded by CSS0040947, CSS0020253, CSS0020613, CSS0042024, CSS0042910, CSS0022423, CSS0044330, CSS0023622, CSS0024273, CSS0024288, CSS0002008, CSS0004025, CSS0004536, CSS0026227, CSS0026760, CSS0026785, CSS0006700, CSS0007622, CSS0007940, CSS0028063, CSS0028096, CSS0028488, CSS0010044, CSS0029572, CSS0011240, CSS0033057, CSS0033201, CSS0046481, CSS0046521, CSS0014392, CSS0048221, CSS0048262, CSS0048544, CSS0015250, CSS0050119, CSS0050211, CSS0050326, CSS0038601, CSS0017189, CSS0040062, CSS0040190, CSS0040540
5. H2O + pyruvate + ATP <=> 2 H+ + phosphate + phosphoenolpyruvate + AMP (EC 2.7.9.2; PEPSYNTH-RXN)
   no enzyme is linked to this step in the database
   follows step 3
6. phosphoenolpyruvate + H2O <=> 2-phospho-D-glycerate (EC 4.2.1.11; 2PGADEHYDRAT-RXN)
   enzyme: enolase, encoded by CSS0020326, CSS0021646, CSS0042831, CSS0043356, CSS0004388, CSS0006142, CSS0045082, CSS0033653, CSS0014293, CSS0050039, CSS0039573, CSS0039585
   follows step 2
7. 2-phospho-D-glycerate <=> 3-phospho-D-glycerate (EC 5.4.2.12; 3PGAREARR-RXN)
   enzyme: 2,3-bisphosphoglycerate-independent phosphoglycerate mutase, encoded by CSS0023901, CSS0025473, CSS0033821, CSS0038234
8. 3-phospho-D-glycerate + ATP <=> 3-phospho-D-glyceroyl phosphate + ADP (EC 2.7.2.3; PHOSGLYPHOS-RXN)
   enzyme: phosphoglycerate kinase, encoded by CSS0003368, CSS0004914, CSS0006742, CSS0009901, CSS0031407, CSS0031762, CSS0045093, CSS0013350, CSS0033452, CSS0046019, CSS0046607, CSS0036422, CSS0037282, CSS0016993
9. H+ + 3-phospho-D-glyceroyl phosphate + NADH <=> D-glyceraldehyde 3-phosphate + phosphate + NAD+ (EC 1.2.1.12; GAPOXNPHOSPHN-RXN)
   enzyme: glyceraldehyde-3-phosphate dehydrogenase, encoded by CSS0043619, CSS0022957, CSS0023562, CSS0000856, CSS0023920, CSS0001753, CSS0002062, CSS0007620, CSS0027832, CSS0028943, CSS0032053, CSS0032823, CSS0033284, CSS0034881, CSS0050274, CSS0016228
10. glycerone phosphate <=> D-glyceraldehyde 3-phosphate (EC 5.3.1.1; TRIOSEPISOMERIZATION-RXN)
   enzyme: triose-phosphate isomerase, encoded by CSS0020373, CSS0000332, CSS0001105, CSS0046841, CSS0047152, CSS0047862
   follows step 11
11. glycerone phosphate + D-glyceraldehyde 3-phosphate <=> β-D-fructofuranose 1,6-bisphosphate (EC 4.1.2.13; F16ALDOLASE-RXN)
   enzyme: fructose-bisphosphate aldolase, encoded by CSS0024901, CSS0007205, CSS0028383, CSS0031505, CSS0012679, CSS0031899, CSS0036693, CSS0037862, CSS0037988, CSS0038080
   follows step 9
12. β-D-fructofuranose 1,6-bisphosphate + H2O => β-D-fructofuranose 6-phosphate + phosphate (EC 3.1.3.11; F16BDEPHOS-RXN; location: periplasm (sensu Gram-negative Bacteria), cytosol)
   enzyme: fructose-1,6-bisphosphatase, encoded by CSS0041036, CSS0041919, CSS0042699, CSS0027484, CSS0009735, CSS0010930, CSS0010949, CSS0030665, CSS0033979
13. β-D-fructofuranose 6-phosphate <=> α-D-glucose 6-phosphate (EC 5.3.1.9; PGLUCISOM-RXN)
   enzyme: glucose-6-phosphate isomerase, encoded by CSS0021951, CSS0001719, CSS0002435, CSS0026525, CSS0030378, CSS0012340, CSS0045493, CSS0045943, CSS0034477, CSS0046775, CSS0015322

Genes (132): CSS0040947, CSS0020253, CSS0020613, CSS0042024, CSS0042910, CSS0022423, CSS0044330, CSS0023622, CSS0024273, CSS0024288, CSS0002008, CSS0004025, CSS0004536, CSS0026227, CSS0026760, CSS0026785, CSS0006700, CSS0007622, CSS0007940, CSS0028063, CSS0028096, CSS0028488, CSS0010044, CSS0029572, CSS0011240, CSS0033057, CSS0033201, CSS0046481, CSS0046521, CSS0014392, CSS0048221, CSS0048262, CSS0048544, CSS0015250, CSS0050119, CSS0050211, CSS0050326, CSS0038601, CSS0017189, CSS0040062, CSS0040190, CSS0040540, CSS0030330, CSS0034327, CSS0021350, CSS0022294, CSS0000429, CSS0025483, CSS0049726, CSS0049906, CSS0020326, CSS0021646, CSS0042831, CSS0043356, CSS0004388, CSS0006142, CSS0045082, CSS0033653, CSS0014293, CSS0050039, CSS0039573, CSS0039585, CSS0023901, CSS0025473, CSS0033821, CSS0038234, CSS0003368, CSS0004914, CSS0006742, CSS0009901, CSS0031407, CSS0031762, CSS0045093, CSS0013350, CSS0033452, CSS0046019, CSS0046607, CSS0036422, CSS0037282, CSS0016993, CSS0043619, CSS0022957, CSS0023562, CSS0000856, CSS0023920, CSS0001753, CSS0002062, CSS0007620, CSS0027832, CSS0028943, CSS0032053, CSS0032823, CSS0033284, CSS0034881, CSS0050274, CSS0016228, CSS0020373, CSS0000332, CSS0001105, CSS0046841, CSS0047152, CSS0047862, CSS0024901, CSS0007205, CSS0028383, CSS0031505, CSS0012679, CSS0031899, CSS0036693, CSS0037862, CSS0037988, CSS0038080, CSS0041036, CSS0041919, CSS0042699, CSS0027484, CSS0009735, CSS0010930, CSS0010949, CSS0030665, CSS0033979, CSS0021951, CSS0001719, CSS0002435, CSS0026525, CSS0030378, CSS0012340, CSS0045493, CSS0045943, CSS0034477, CSS0046775, CSS0015322

Identifier: GLUCONEO-PWY
Pathway class: Gluconeogenesis
Linked pathways: (S)-malate -> acetyl-CoA + H2O + glyoxylate => H+ + (S)-malate + coenzyme A
Evidence in the reference record: experimental

Summary (from the reference record of this pathway):
Gluconeogenesis is the generation of glucose from non-sugar carbon substrates like pyruvate, lactate, glycerol and a variety of amino acids. The conversion of amino acids into sugars occurs through the release of acetyl-CoA during their oxidation (e.g. fatty acid β-oxidation II (peroxisome)), which is then converted into oxaloacetate via the glyoxylate cycle. Pyruvate orthophosphate dikinase (PPDK), which catalyzes the conversion of pyruvate into phosphoenolpyruvate (PEP), is known for its role in C4 photosynthesis but has no established function in C3 plants. In Arabidopsis thaliana, one gene is thought to encode this enzyme. It has been proposed that it might provide a source of PEP to gluconeogenesis although this remains to be ascertained [PMID 16915520]. Although many of the steps in the gluconeogenesis pathways are shared with those of the glycolysis IV (plant cytosol), gluconeogenesis cannot be considered as a reversible occurrence of glycolysis because the three irreversible steps in glycolysis are bypassed in gluconeogenesis. Indeed, this mechanism ensures that both pathways do not function at the same time. One of these bypasses is the conversion step from fructose 1,6-bisphosphate to β-D-fructofuranose 6-phosphate: the glycolytic reaction is irreversibly catalyzed by phosphofructokinase, whereas, in gluconeogenesis, this is performed by a fructose-1.6-bisphosphatase. Further details concerning the regulation of gluconeogenesis/glycolysis can be found in. Note: The existence of this pathway in poplar has been computationally predicted. A preliminary review by a curator, based on various criteria, indicates that the pathway might be relevant in poplar. Nevertheless, the existence of this pathway in poplar has not been experimentally verified. For more information on the pathway please refer to the corresponding PlantCyc pathway linked to this page.
